Phenylpropanoid biosynthesis in Vibrio superstes
Subsystem of 198815.4 (emmamglass/ProbioticsAndWomensHealth), a genome-scale metabolic model of Vibrio superstes. It holds 3 reactions and 11 genes.
The model file names no subsystems; reactions are grouped by the subsystem or pathway that their identifiers have in BiGG, VMH, KEGG or MetaCyc, so a group may be only a fragment of its pathway.
The model names genes by KEGG entries, such as noa:BKM31_32915. These are probably homologs, not this organism's own genes.

1. Beta-D-Glucosyl-2-Coumarinate Glucohydrolase, EC 3.2.1.21
   beta-D-Glucosyl-2-coumarinate + H2O <-> 2-Coumarinate + beta-D-Glucose  (cytosol)
   Genes: noa:BKM31_32915 or vbr:A6E01_13560 or vbr:A6E01_16055 or now:GBF35_11770 or vbr:A6E01_09025 or vbr:A6E01_18685 or vbr:A6E01_04570 or ppr:PBPRA0461

2. phenylacrylic acid decarboxylase, EC 4.1.1.-
   4-Coumarate + H+ -> 4-Vinylphenol + CO2  (cytosol)
   Genes: vbr:A6E01_01485 or fll:EI427_16605 or fll:EI427_16615

3. rxn02415, EC 4.1.1.-
   Caffeate + H+ -> 3,4-Dihydroxystyrene + CO2  (cytosol)
   Genes: vbr:A6E01_01485 or fll:EI427_16605 or fll:EI427_16615